One subsystem of EMBL GEMs Tepidicaulis marinus MA2, a genome-scale metabolic model of Tepidicaulis marinus MA2: 31 reactions and 17 genes.
The model file names no subsystems; reactions are grouped by the subsystem or pathway that their identifiers have in BiGG, VMH, KEGG or MetaCyc, so a group may be only a fragment of its pathway.

reaction | equation | compartment | EC | gene rule | PMID
4 aminobutyrate reversible transport in via proton symport | 4-Aminobutanoate [extracellular space] + H+ [extracellular space] <-> 4-Aminobutanoate [cytosol] + H+ [cytosol] | several | - | - | -
Acetaldehyde reversible transport | Acetaldehyde [extracellular space] <-> Acetaldehyde [cytosol] | several | - | none (spontaneous) | -
L alanine reversible transport via proton symport | L-Alanine [extracellular space] + H+ [extracellular space] <-> L-Alanine [cytosol] + H+ [cytosol] | several | - | WP_045446096.1 | -
Alanine-Sodium symporter | L-Alanine [extracellular space] + Sodium [extracellular space] -> L-Alanine [cytosol] + Sodium [cytosol] | several | - | WP_045446096.1 | -
ARGtiDF | L-Arginine [extracellular space] <-> L-Arginine [cytosol] | several | - | WP_045442883.1 | -
Benzoate transport (diffusion) | Benzoate [extracellular space] <-> Benzoate [cytosol] | several | - | none (spontaneous) | -
Choline transport via proton symport | Choline [extracellular space] + H+ [extracellular space] <-> Choline [cytosol] + H+ [cytosol] | several | - | WP_045448586.1 | -
CO2 transporter via diffusion | CO2 [extracellular space] <-> CO2 [cytosol] | several | - | none (spontaneous) | -
Deoxyadenosine transport in via proton symport | Deoxyadenosine [extracellular space] + H+ [extracellular space] -> Deoxyadenosine [cytosol] + H+ [cytosol] | several | - | WP_045445763.1 | -
Deoxycytidine transport in via proton symport | Deoxycytidine [extracellular space] + H+ [extracellular space] -> Deoxycytidine [cytosol] + H+ [cytosol] | several | - | WP_045445763.1 | -
Deoxyuridine transport in via proton symport | Deoxyuridine [extracellular space] + H+ [extracellular space] -> Deoxyuridine [cytosol] + H+ [cytosol] | several | - | WP_045445763.1 | -
Ethanolamine transport via diffusion  extracellular | Ethanolamine [extracellular space] <-> Ethanolamine [cytosol] | several | - | - | -
Glycine reversible transport via proton symport | Glycine [extracellular space] + H+ [extracellular space] <-> Glycine [cytosol] + H+ [cytosol] | several | - | WP_045446096.1 | -
Guanine reversible transport via proton symport | Guanine [extracellular space] + H+ [extracellular space] -> Guanine [cytosol] + H+ [cytosol] | several | - | WP_045443996.1 | -
H2O transport via diffusion | H2O [extracellular space] <-> H2O [cytosol] | several | - | none (spontaneous) | -
H2St | Hydrogen sulfide [extracellular space] <-> Hydrogen sulfide [cytosol] | several | - | none (spontaneous) | -
Hypoxanthine reversible transport via proton symport | H+ [extracellular space] + Hypoxanthine [extracellular space] -> H+ [cytosol] + Hypoxanthine [cytosol] | several | - | WP_045443996.1 | -
Potassium reversible transport  via proton symport | H+ [extracellular space] + Potassium [extracellular space] -> H+ [cytosol] + Potassium [cytosol] | several | - | WP_045445068.1 or WP_045446779.1 or WP_045449177.1 | -
LYStiDF | L-Lysine [extracellular space] <-> L-Lysine [cytosol] | several | - | WP_045442883.1 | -
Sodium proton antiporter  HNA is 11 | Sodium [cytosol] + H+ [extracellular space] -> H+ [cytosol] + Sodium [extracellular space] | several | - | WP_045442671.1 or WP_045442673.1 or WP_045442682.1 or WP_045444244.1 | -
Ammonia reversible transport | Ammonium [extracellular space] <-> Ammonium [cytosol] | several | - | WP_045442280.1 (can also be spontaneous) | -
O2 transport  diffusion | O2 [extracellular space] <-> O2 [cytosol] | several | - | none (spontaneous) | -
Ornithine transport via diffusion | Ornithine [extracellular space] <-> Ornithine [cytosol] | several | - | WP_045442883.1 | -
Phosphate reversible transport via symport | H+ [extracellular space] + Phosphate [extracellular space] <-> H+ [cytosol] + Phosphate [cytosol] | several | - | WP_045449421.1 | -
L proline reversible transport via proton symport | H+ [extracellular space] + L-Proline [extracellular space] <-> H+ [cytosol] + L-Proline [cytosol] | several | - | WP_045446704.1 | -
Na+/Proline-L symporter | Sodium [extracellular space] + L-Proline [extracellular space] -> Sodium [cytosol] + L-Proline [cytosol] | several | - | WP_045446704.1 | -
SO4t4 2 | 2 Sodium [extracellular space] + Sulfate [extracellular space] -> 2 Sodium [cytosol] + Sulfate [cytosol] | several | - | WP_045446403.1 | -
Spermidine transport out via proton antiport | Spermidine [cytosol] + H+ [extracellular space] -> H+ [cytosol] + Spermidine [extracellular space] | several | - | WP_045447597.1 | -
Succinate transport via proton symport | H+ [extracellular space] + Succinate [extracellular space] <-> H+ [cytosol] + Succinate [cytosol] | several | - | - | -
Uracil transport via facilated diffusion | Uracil [extracellular space] <-> Uracil [cytosol] | several | - | - | -
Uridine transport in via proton symport | H+ [extracellular space] + Uridine [extracellular space] -> H+ [cytosol] + Uridine [cytosol] | several | - | WP_045445763.1 | -

Subsystem: Transport, extracellular